A KEGG organism pathway
Organism: Hyaena hyaena (striped hyena) (Eukaryotes > Animals > Mammals > Carnivora)
The steps and any description are KEGG's general ones. This genome's genes are matched to them by orthology.

[Reaction sequence 1]
Step 1: Uracil <=> 5,6-Dihydrouracil. 5,6-Dihydrouracil + NADP+ <=> Uracil + NADPH + H+ (R00978, EC 1.3.1.2). Catalysed by dihydropyrimidine dehydrogenase (NADP+): DPYD (120229445).
Step 2: 5,6-Dihydrouracil <=> 3-Ureidopropionate. 5,6-Dihydrouracil + H2O <=> 3-Ureidopropionate (R02269, EC 3.5.2.2). Catalysed by dihydropyrimidinase: DPYS (120232836).
Step 3: 3-Ureidopropionate <=> beta-Alanine. 3-Ureidopropionate + H2O <=> beta-Alanine + CO2 + Ammonia (R00905, EC 3.5.1.6). Catalysed by beta-ureidopropionase: UPB1 (120223935).
Step 4: New starting compound: Thymine => (R)-5,6-Dihydrothymine. (R)-5,6-Dihydrothymine + NADP+ <=> Thymine + NADPH + H+ (R01415, EC 1.3.1.2). Catalysed by dihydropyrimidine dehydrogenase (NADP+): DPYD.
Step 5: (R)-5,6-Dihydrothymine => (R)-3-Ureidoisobutyrate. (R)-5,6-Dihydrothymine + H2O <=> (R)-3-Ureidoisobutyrate (R03055, EC 3.5.2.2). Catalysed by dihydropyrimidinase: DPYS.
Step 6: (R)-3-Ureidoisobutyrate => (R)-3-Amino-2-methylpropanoate. (R)-3-Ureidoisobutyrate + H2O <=> (R)-3-Amino-2-methylpropanoate + CO2 + Ammonia (R04666, EC 3.5.1.6). Catalysed by beta-ureidopropionase: UPB1.

[Reaction sequence 2 (genes listed for only part of it)]
Step 1: Propanoyl-CoA <=> Propenoyl-CoA. Electron-transferring flavoprotein + Propanoyl-CoA <=> Reduced electron-transferring flavoprotein + Propenoyl-CoA (R04432, EC 1.3.8.1). Catalysed by butyryl-CoA dehydrogenase: ACADS (120239336). Alternatively: Propanoyl-CoA + Oxygen <=> Propenoyl-CoA + Hydrogen peroxide (R12356, EC 1.3.3.6). Catalysed by acyl-CoA oxidase: ACOX1 (120228256), ACOX3 (120231813).
Step 2: Propenoyl-CoA <=> 3-Hydroxypropionyl-CoA. 3-Hydroxypropionyl-CoA <=> Propenoyl-CoA + H2O (R03045, EC 4.2.1.17). Catalysed by enoyl-CoA hydratase: ECHS1 (120245384); enoyl-CoA hydratase / 3-hydroxyacyl-CoA dehydrogenase / 3,2-trans-enoyl-CoA isomerase: EHHADH (120238074); enoyl-CoA hydratase / long-chain 3-hydroxyacyl-CoA dehydrogenase: HADHA (120235789).
Step 3: 3-Hydroxypropionyl-CoA <=> 3-Hydroxypropanoate. 3-Hydroxypropanoate + CoA <=> 3-Hydroxypropionyl-CoA + H2O (R03158, EC 3.1.2.4). Catalysed by 3-hydroxyisobutyryl-CoA hydrolase: HIBCH (120233470).
Step 4: 3-Hydroxypropanoate <=> 3-Oxopropanoate. Reaction R01608. No gene is listed for this step.
Step 5: 3-Oxopropanoate => Acetyl-CoA. 3-Oxopropanoate + CoA + NAD+ <=> Acetyl-CoA + CO2 + NADH + H+ (R00705, EC 1.2.1.18, 1.2.1.27). Catalysed by malonate-semialdehyde dehydrogenase (acetylating) / methylmalonate-semialdehyde dehydrogenase: ALDH6A1 (120231978). Alternatively: 3-Oxopropanoate + CoA + NADP+ <=> Acetyl-CoA + CO2 + NADPH + H+ (R00706, EC 1.2.1.18). Catalysed by malonate-semialdehyde dehydrogenase (acetylating) / methylmalonate-semialdehyde dehydrogenase: ALDH6A1.

[Further reactions]
- beta-Alanine <=> 3-Oxopropanoate. beta-Alanine + 2-Oxoglutarate <=> 3-Oxopropanoate + L-Glutamate (R00908, EC 2.6.1.19). Catalysed by 4-aminobutyrate aminotransferase / (S)-3-amino-2-methylpropionate transaminase: ABAT (120239832).
- beta-Alanine <=> beta-Alanyl-L-lysine. ATP + L-Lysine + beta-Alanine <=> ADP + Orthophosphate + beta-Alanyl-L-lysine (R00910, EC 6.3.2.11). Catalysed by carnosine synthase: CARNS1 (120233868).
- beta-Alanine => beta-Alanyl-L-arginine. ATP + L-Arginine + beta-Alanine <=> ADP + Orthophosphate + beta-Alanyl-L-arginine (R00912, EC 6.3.2.11). Catalysed by carnosine synthase: CARNS1.
- beta-Alanine => Carnosine. ATP + L-Histidine + beta-Alanine <=> ADP + Orthophosphate + Carnosine (R01164, EC 6.3.2.11). Catalysed by carnosine synthase: CARNS1.
- Carnosine => beta-Alanine + L-Histidine. Carnosine + H2O <=> beta-Alanine + L-Histidine (R01166, EC 3.4.13.18, 3.4.13.20). Catalysed by beta-Ala-His dipeptidase: CNDP1 (120234524); cytosolic nonspecific dipeptidase: CNDP2 (120234517).
- beta-Alanine => beta-Alanyl-N(pi)-methyl-L-histidine. ATP + N(pi)-Methyl-L-histidine + beta-Alanine <=> ADP + Orthophosphate + beta-Alanyl-N(pi)-methyl-L-histidine (R03286, EC 6.3.2.11). Catalysed by carnosine synthase: CARNS1.
- beta-Alanyl-N(pi)-methyl-L-histidine => beta-Alanine. beta-Alanyl-N(pi)-methyl-L-histidine + H2O <=> beta-Alanine + N(pi)-Methyl-L-histidine (R03288, EC 3.4.13.20). Catalysed by beta-Ala-His dipeptidase: CNDP1.
- L-Aspartate => beta-Alanine. L-Aspartate <=> beta-Alanine + CO2 (R00489, EC 4.1.1.11, 4.1.1.15). Catalysed by glutamate decarboxylase: GAD1 (120222594), GAD2 (120222620), 120230791, 120223570; sulfinoalanine decarboxylase / aspartate 1-decarboxylase: GADL1 (120226004), CSAD (120247219).
- Malonyl-CoA => Acetyl-CoA. Malonyl-CoA <=> Acetyl-CoA + CO2 (R00233, EC 4.1.1.9). Catalysed by malonyl-CoA decarboxylase: MLYCD (120227985).
- Spermine => Spermidine + 3-Aminopropanal. Spermine + Oxygen + H2O <=> Spermidine + 3-Aminopropanal + Hydrogen peroxide (R09076, EC 1.5.3.16). Catalysed by spermine oxidase: SMOX (120226016).
- 3-Aminopropanal => beta-Alanine. 3-Aminopropanal + NAD+ + H2O <=> beta-Alanine + NADH + H+ (R00904, EC 1.2.1.3, 1.2.1.5). Catalysed by aldehyde dehydrogenase (NAD+): ALDH16A1 (120244000), ALDH1B1 (120233527), ALDH2 (120238876), ALDH3A2 (120228736); aldehyde dehydrogenase (NAD(P)+): ALDH3B2 (120233867), ALDH3B1 (120233900), ALDH3A1 (120228778); aldehyde dehydrogenase family 9 member A1: ALDH9A1 (120223223); aldehyde dehydrogenase family 7 member A1: ALDH7A1 (120234735).
- 4-Aminobutyraldehyde => 4-Aminobutanoate. 4-Aminobutyraldehyde + NAD+ + H2O <=> 4-Aminobutanoate + NADH + H+ (R02549, EC 1.2.1.3). Catalysed by aldehyde dehydrogenase (NAD+): ALDH16A1, ALDH1B1, ALDH2, ALDH3A2; aldehyde dehydrogenase family 9 member A1: ALDH9A1; aldehyde dehydrogenase family 7 member A1: ALDH7A1.
- 1,3-Diaminopropane => 3-Aminopropanal. 1,3-Diaminopropane + Oxygen + H2O <=> 3-Aminopropanal + Ammonia + Hydrogen peroxide (R03139, EC 1.4.3.21). Catalysed by primary-amine oxidase: AOC3 (120226090), 120227696, 120227699.

[Compounds on the reference map, across all species]
Acetyl-CoA; L-Aspartate; Malonyl-CoA; beta-Alanine; Propanoyl-CoA; Uracil; L-Histidine; 3-Oxopropanoate; Spermidine; 4-Aminobutanoate; Malonate; Carnosine; 5,6-Dihydrouracil; 4-Aminobutyraldehyde; Spermine; Propynoate; Pantothenate; Propenoyl-CoA; 1,3-Diaminopropane; 3-Hydroxypropanoate; N-Acetyl-beta-alanine; beta-Alanyl-N(pi)-methyl-L-histidine; beta-Alanyl-CoA; 3-Ureidopropionate; D-4'-Phosphopantothenate; Quinolinate; beta-Alanyl-L-arginine; beta-Alanyl-L-lysine; 3-Aminopropanal; 3-Hydroxypropionyl-CoA; beta-Nitropropanoate; 3-Aminopropiononitrile

Name of this pathway: beta-Alanine metabolism - Hyaena hyaena (striped hyena)
KEGG pathway hhv00410
Class: Metabolism > Metabolism of other amino acids

[Modules complete in this genome]
- Pyrimidine degradation, uracil => beta-alanine, thymine => 3-aminoisobutanoate (M00046)

[Related pathways]
- Fatty acid biosynthesis; Pyrimidine metabolism; Alanine, aspartate and glutamate metabolism; Arginine and proline metabolism; Propanoate metabolism; Pantothenate and CoA biosynthesis
